L-methionine biosynthesis via salvage pathway in Mesorhizobium neociceri

Class: Amino-acid biosynthesis. Proteins placed by automatic annotation (unreviewed entries).

Sub-pathway: L-methionine from S-methyl-5-thio-alpha-D-ribose 1-phosphate
Step 1 of 6: S-methyl-5-thioribose-1-phosphate isomerase (EC 5.3.1.23). Genes: mtnA (H0241_15160, A0A838B6Q3)
  5-(methylsulfanyl)-alpha-D-ribose 1-phosphate = 5-(methylsulfanyl)-D-ribulose 1-phosphate [RHEA:19989]
  5-deoxy-alpha-D-ribose 1-phosphate = 5-deoxy-D-ribulose 1-phosphate [RHEA:61296]
